Organism: Petunia axillaris
Source: MapMan bin assignment (PLAZA 5.0)

Genes assigned to this bin (1):
- Peaxi162Scf00034g00085

MapMan bin: RNA processing > organelle machinery > pre-mRNA splicing > mitochondrial RNA splicing > group-II intron splicing > splicing factor (MISF68)
Identifier: 16.11.4.2.1.11
Parent bin: RNA processing > organelle machinery > pre-mRNA splicing > mitochondrial RNA splicing > group-II intron splicing
